Vesicle trafficking > post-Golgi trafficking > target membrane fusion > regulation > regulatory ATPase (NSF/SEC18)
Triticum aestivum, MapMan bin assignment (PLAZA 5.0)

Identifier: 22.3.5.2.4
Parent bin: Vesicle trafficking > post-Golgi trafficking > target membrane fusion > regulation

Genes assigned to this bin (3):
- LOC123182658 (vesicle-fusing ATPase)
- LOC123063420 (vesicle-fusing ATPase)
- LOC123140444 (vesicle-fusing ATPase)
